Coenzyme A biosynthesis in Empedobacter brevis NBRC 14943 = ATCC 43319

Class: Cofactor biosynthesis. Proteins placed by automatic annotation (unreviewed entries).

Sub-pathway: CoA from (R)-pantothenate
Step 1 of 5: pantothenate kinase (EC 2.7.1.33). Genes: coaX (EB1_26160, A0A511NJA5)
  (R)-pantothenate + ATP = (R)-4'-phosphopantothenate + ADP + H(+) [RHEA:16373]
Step 3 of 5: phosphopantothenoylcysteine decarboxylase (EC 4.1.1.36); phosphopantothenate--cysteine ligase (CTP) (EC 6.3.2.5). Genes: coaBC (EB1_02840, A0A511NCF1)
  N-[(R)-4-phosphopantothenoyl]-L-cysteine + H(+) = (R)-4'-phosphopantetheine + CO2 [RHEA:16793]
  (R)-4'-phosphopantothenate + L-cysteine + CTP = N-[(R)-4-phosphopantothenoyl]-L-cysteine + CMP + diphosphate + H(+) [RHEA:19397]
Step 4 of 5: pantetheine-phosphate adenylyltransferase (EC 2.7.7.3). Genes: coaD (EB1_32520, A0A511NKW9)
  (R)-4'-phosphopantetheine + ATP + H(+) = 3'-dephospho-CoA + diphosphate [RHEA:19801]
Step 5 of 5: dephospho-CoA kinase (EC 2.7.1.24). Genes: coaE (EB1_21620, A0A511NHT3)
  3'-dephospho-CoA + ATP = ADP + CoA + H(+) [RHEA:18245]
